steviol glucoside biosynthesis (rebaudioside A biosynthesis)

Organism: Solanum tuberosum
Source: PotatoCyc table of 20230103 (computationally predicted pathway/genome database)

Steps:
1. steviol + UDP-α-D-glucose => 19-O-β-glucopyranosyl-steviol + UDP + H+ (EC 2.4.1; RXN-13520)
   enzyme: steviol 19-O-UDP glucosyltransferase, encoded by Soltu.DM.12G003500
2. steviol + UDP-α-D-glucose => steviolmonoside + UDP + H+ (EC 2.4.1; RXN-13511)
   no enzyme is linked to this step in the database
3. steviolmonoside + UDP-α-D-glucose => steviolbioside + UDP + H+ (EC 2.4.1; RXN-13513)
   no enzyme is linked to this step in the database
4. steviolbioside + UDP-α-D-glucose => rebaudioside B + UDP + H+ (EC 2.4.1; RXN-13516)
   no enzyme is linked to this step in the database
5. rebaudioside B + UDP-α-D-glucose => rebaudioside A + UDP + H+ (EC 2.4.1; RXN-13518)
   enzyme: bebaudioside B 19-O-UDP glucosyltransferase, encoded by Soltu.DM.12G003500
6. steviolmonoside + UDP-α-D-glucose => rubusoside + UDP + H+ (EC 2.4.1; RXN-13512)
   enzyme: steviolmonoside 19-O-UDP glucosyltransferase, encoded by Soltu.DM.12G003500
   follows step 2
7. 19-O-β-glucopyranosyl-steviol + UDP-α-D-glucose => rubusoside + UDP + H+ (EC 2.4.1; RXN-13521)
   no enzyme is linked to this step in the database
   follows step 1
8. rubusoside + UDP-α-D-glucose => stevioside + UDP + H+ (EC 2.4.1; RXN-13515)
   no enzyme is linked to this step in the database
   follows step 6
9. steviolbioside + UDP-α-D-glucose => stevioside + UDP + H+ (EC 2.4.1; RXN-13514)
   enzyme: steviolbioside 19-O-UDP glucosyltransferase, encoded by Soltu.DM.12G003500
   follows step 3
10. stevioside + UDP-α-D-glucose => rebaudioside A + UDP + H+ (EC 2.4.1; RXN-13517)
   no enzyme is linked to this step in the database
   follows step 8

Genes (1): Soltu.DM.12G003500

Identifier: PWY-7071
Pathway class: Diterpenoid Biosynthesis
Evidence in the reference record: computational

Summary (from the reference record of this pathway):
Steviol glucosides are the sweet principles found in Stevia rebaundiana and are worldwide increasingly used as natural, low-calorie sweeteners that substitute for sucrose to counteract growing incidence of obesity and diabetes. Stevioside has been reported to be 300 times sweeter than sucrose [PMID 18556105]. The main steviol glucosides stevioside and rebaudioside A are also thermostable making them suitable for use in cooked foods. Because of the extensive use of steviol glucosides in human health and food these compounds have been thoroughly investigated and found to be neither genotoxic [PMID 19427890] [PMID 18556105] nor carcinogen or toxic in reproduction processes and have been approved for diabetes patients [PMID 22492420] [PMID 18555575] [PMID 14561506]. Steviol glucosides have also been reported to be effective in various in vitro anticancer tests acting as chemopreventive agents for chemical carcinogenesis [PMID 19131254] and offer therapeutic benefits through anti-inflammatory and immunomodulatory actions [PMID 19000919]. The steviol glucosides have been found to be efficient scavengers of reactive oxygen species (ROS) indicating their involvement in the antioxidant defense strategy of plants to thwart oxidative stress [PMID 21043580]. All the glucosidic derivatives of steviol (see steviol biosynthesis) shown in the steviol glucoside biosynthesis (rebaudioside A biosynthesis) have been detected in varying amounts in Stevia rebaundiana [PMID 21417451] [PMID 20102764]. Three out of four UDP glucosyltransferases involved in the steviol glucoside biosynthesis have been isolated from EST collections and shown to regio-selectively glucosylate multiple steps in the pathway [PMID 15610349] [PMID 16667943] [PMID 7646064]. The recombinant UTG85C2 glucosylated the C-13 hydroxyl group catalyzing the conversion of steviol to steviolmonoside [PMID 15610349] and was also capable to act in tandem with an endogenous Arabidopsis enzyme to glucosylate 19-O-β-glucopyranosyl-steviol forming rubusoside [PMID 16786291]. UTG74G1 acted on the C-19-hydroxyl of the C-4 carboxyl group catalyzing the formation of the corresponding glucosyl esters. UTG74G1 exhibited multiple glucosylation activities towards steviol forming 19-O-β-glucopyranosyl-steviol, steviolmonoside resulting in rubusoside synthesis and the glucosylation of steviolbioside producing stevioside [PMID 15610349]. The last characterized UTG, i.e. UTG76G1 was shown to transfer glucose to the C-2' and C-3' of the 13-O-glucose and catalyzed the glucosylation of steviolbioside forming rebaudioside B, and stevioside resulting in the production of rebaudioside A. The remaining fourth, and so far unidentified UGT is thought to be involved in the glucosylation of steviolmonoside producing steviolbioside and rubusoside glucosylation which would form stevioside [PMID 15610349]. The main route from steviol towards rebaudioside A based on the existing biochemical data has been proposed to be steviol to steviolmonoside, steviolbioside, stevioside and finally rebaudioside A. Steviobioside seems to be an common intermediate of two routes leading to rebaudioside A, one via stevioside and the other having rebaudioside B as intermediate [PMID 15610349]. Based on the correlation of transcripts and steviol glucoside accumulation the entry reaction catalyzed by UTG85C2 has been proposed to be the rate-limiting step of the pathway [PMID 21477883].
